Organism: Candidatus Nitrosacidicoccus tergens. Proteins placed by automatic annotation (unreviewed entries).

Sub-pathway: formate from formaldehyde (H(4)MPT route)
Step 4 of 5: formylmethanofuran--tetrahydromethanopterin N-formyltransferase (EC 2.3.1.101). Genes: ffsA (NSCAC_0006, A0A7G1Q6X3)
  N-formylmethanofuran + 5,6,7,8-tetrahydromethanopterin + H(+) = N(5)-formyl-5,6,7,8-tetrahydromethanopterin + methanofuran [RHEA:18061]

Pathway: formaldehyde degradation (one-carbon metabolism) in Candidatus Nitrosacidicoccus tergens.
